Organism: Zobellella taiwanensis. Proteins placed by automatic annotation (unreviewed entries).

Member: glycine hydroxymethyltransferase (EC 2.1.2.1). Genes: glyA (C7I36_08295, A0A2P7R122), glyA (C7I36_04870, A0A2P7R5C5)
  (6R)-5,10-methylene-5,6,7,8-tetrahydrofolate + glycine + H2O = (6S)-5,6,7,8-tetrahydrofolate + L-serine [RHEA:15481]
Member: methylenetetrahydrofolate reductase (NADH) (EC 1.5.1.54); methylenetetrahydrofolate reductase [NAD(P)H] (EC 1.5.1.20). Genes: metF (C7I36_10325, A0A2P7QU85)
  (6S)-5-methyl-5,6,7,8-tetrahydrofolate + NAD(+) = (6R)-5,10-methylene-5,6,7,8-tetrahydrofolate + NADH + H(+) [RHEA:19821]
Member: methenyltetrahydrofolate cyclohydrolase (EC 3.5.4.9); methylenetetrahydrofolate dehydrogenase (NADP(+)) (EC 1.5.1.5). Genes: folD (C7I36_08140, A0A2P7R0Z8)
  (6R)-5,10-methenyltetrahydrofolate + H2O = (6R)-10-formyltetrahydrofolate + H(+) [RHEA:23700]
  (6R)-5,10-methylene-5,6,7,8-tetrahydrofolate + NADP(+) = (6R)-5,10-methenyltetrahydrofolate + NADPH [RHEA:22812]

Pathway: tetrahydrofolate interconversion (one-carbon metabolism) in Zobellella taiwanensis.
